# Protein translocation > nucleus > nucleocytoplasmic transport > nuclear pore complex (NPC) > cytoplasmic filaments > nucleoporin (NUP214)

Organism: Zea mays
Source: MapMan bin assignment (PLAZA 5.0)

Genes assigned to this bin (4):
- LOC100276843 (Nuclear pore complex protein NUP214)
- Zm00001eb135660
- Zm00001eb202920
- Zm00001eb411990

Identifier: 23.5.1.1.7.1
Parent bin: Protein translocation > nucleus > nucleocytoplasmic transport > nuclear pore complex (NPC) > cytoplasmic filaments
